# Sulfoquinovose metabolism - Acidianus sulfidivorans
KEGG pathway asul00566
Organism: Acidianus sulfidivorans (Prokaryotes > Archaea > Thermoproteota > Acidianus)
The steps and any description are KEGG's general ones. This genome's genes are matched to them by orthology.
Only part of this genome's gene assignments is listed here.

[Reactions]
UDP-glucose => UDP-6-sulfoquinovose. UDP-glucose + Sulfite <=> UDP-6-sulfoquinovose + H2O (R05775, EC 3.13.1.1). Catalysed by UDP-sulfoquinovose synthase: DFR86_08145.
(2R)-3-Sulfolactate <=> 3-Sulfopyruvate. (2R)-3-Sulfolactate + NAD+ <=> 3-Sulfopyruvate + NADH + H+ (R07136, EC 1.1.1.37). Catalysed by malate dehydrogenase: DFR86_01330.
